A KEGG organism pathway
Organism: Deinococcus sp. AJ005 (Prokaryotes > Bacteria > Deinococcota > Deinococcus)
The steps and any description are KEGG's general ones. This genome's genes are matched to them by orthology.

## Reaction sequence 1 (genes listed for only part of it)
1. Geranylgeranyl diphosphate => Prephytoene diphosphate. 2 Geranylgeranyl diphosphate <=> Diphosphate + Prephytoene diphosphate (R02065, EC 2.5.1.32). Catalysed by 15-cis-phytoene synthase: DAAJ005_14790.
2. Prephytoene diphosphate => 15-cis-Phytoene. Prephytoene diphosphate <=> Diphosphate + 15-cis-Phytoene (R04218, EC 2.5.1.32). Catalysed by 15-cis-phytoene synthase: DAAJ005_14790.
3. 15-cis-Phytoene => 15,9'-dicis-Phytofluene. Reaction R09653. No gene is listed for this step.
4. 15,9'-dicis-Phytofluene => 9,15,9'-tricis-zeta-Carotene. Reaction R09654. No gene is listed for this step.
5. 9,15,9'-tricis-zeta-Carotene => 9,9'-dicis-zeta-Carotene. Reaction R09655. No gene is listed for this step.
6. 9,9'-dicis-zeta-Carotene => 7,9,9'-tricis-Neurosporene. Reaction R09656. No gene is listed for this step.
7. 7,9,9'-tricis-Neurosporene => 7,9,7',9'-tetracis-Lycopene. Reaction R09658. No gene is listed for this step.
8. 7,9,7',9'-tetracis-Lycopene => Lycopene. Reaction R07512. No gene is listed for this step.
9. From the product of step 2: 15-cis-Phytoene => all-trans-Phytofluene. 15-cis-Phytoene + Acceptor <=> all-trans-Phytofluene + Reduced acceptor (R09692, EC 1.3.99.28, 1.3.99.29, 1.3.99.31). Catalysed by phytoene desaturase: crtI (DAAJ005_08190).
10. all-trans-Phytofluene => all-trans-zeta-Carotene. all-trans-Phytofluene + Acceptor <=> all-trans-zeta-Carotene + Reduced acceptor (R04787, EC 1.3.99.28, 1.3.99.29, 1.3.99.31). Catalysed by phytoene desaturase: crtI.
11. all-trans-zeta-Carotene => all-trans-Neurosporene. all-trans-zeta-Carotene + Reduced acceptor + Oxygen <=> all-trans-Neurosporene + 2 H2O + Acceptor (R04798, EC 1.3.99.26, 1.3.99.28, 1.3.99.31). Catalysed by phytoene desaturase: crtI.
12. all-trans-Neurosporene => Lycopene. all-trans-Neurosporene + Reduced acceptor + Oxygen <=> Lycopene + Acceptor + 2 H2O (R04800, EC 1.3.99.26, 1.3.99.31). Catalysed by phytoene desaturase: crtI.

## Reaction sequence 2 (genes listed for only part of it)
1. Lycopene <=> gamma-Carotene (R05341, EC 5.5.1.19). Catalysed by lycopene beta-cyclase: DAAJ005_11865; lycopene beta-cyclase: DAAJ005_15620.
2. gamma-Carotene <=> beta-Carotene (R03824, EC 5.5.1.19). Catalysed by lycopene beta-cyclase: DAAJ005_11865; lycopene beta-cyclase: DAAJ005_15620.
3. beta-Carotene => beta-Cryptoxanthin. Reaction R07558. No gene is listed for this step.
4. beta-Cryptoxanthin => Zeaxanthin. Reaction R07559. No gene is listed for this step.

## Further reactions
delta-Carotene <=> alpha-Carotene (R06962, EC 5.5.1.19). Catalysed by lycopene beta-cyclase: DAAJ005_11865.
Prephytoene diphosphate => 15-cis-Phytoene. Prephytoene diphosphate <=> all-trans-Phytoene + Diphosphate (R07270, EC 2.5.1.32). Catalysed by 15-cis-phytoene synthase: DAAJ005_14790.
all-trans-Neurosporene <=> beta-Zeacarotene (R04801, EC 5.5.1.19). Catalysed by lycopene beta-cyclase: DAAJ005_11865.
beta-Zeacarotene <=> 7,8-Dihydro-beta-carotene (R07856, EC 5.5.1.19). Catalysed by lycopene beta-cyclase: DAAJ005_11865.

Name of this pathway: Carotenoid biosynthesis - Deinococcus sp. AJ005
KEGG pathway dein00906
Class: Metabolism > Metabolism of terpenoids and polyketides

## Modules complete in this genome
Lycopene biosynthesis, geranylgeranyl-PP => lycopene (M00097)
